Vesicle trafficking > multi-pathway trafficking regulation > vesicle tethering > Golgin-mediated tethering > golgin (CASP)
Marchantia polymorpha, MapMan bin assignment (MapMan store resource 538)

Identifier: 22.5.2.10.2
Parent bin: Vesicle trafficking > multi-pathway trafficking regulation > vesicle tethering > Golgin-mediated tethering

Genes assigned to this bin (1):
- mapoly0091s0053
